One subsystem of Gut microbiome atlas model msp_1305, a genome-scale metabolic model of unclassified Lachnoclostridium (metagenomic species pangenome msp_1305): 137 reactions.
The model file names no subsystems; reactions are grouped by the subsystem or pathway that their identifiers have in BiGG, VMH, KEGG or MetaCyc, so a group may be only a fragment of its pathway.

1. t_Cl
   Cl- [boundary] <-> Cl- [cytosol]

2. t_Sulfate
   Sulfate [boundary] <-> Sulfate [cytosol]

3. t_Cu2+
   Cu2+ [boundary] <-> Cu2+ [cytosol]

4. t_Mg
   Mg [boundary] <-> Mg [cytosol]

5. t_Ca2+
   Ca2+ [boundary] <-> Ca2+ [cytosol]

6. t_NH3
   NH3 [boundary] <-> NH3 [cytosol]

7. t_H2O
   H2O [boundary] <-> H2O [cytosol]

8. t_Biomass
   Biomass [boundary] <-> Biomass [cytosol]

9. t_D-Lactate
   D-Lactate [boundary] <-> D-Lactate [cytosol]

10. t_Formate
   Formate [boundary] <-> Formate [cytosol]

11. t_H2
   H2 [boundary] <-> H2 [cytosol]

12. t_Nitrite
   Nitrite [boundary] <-> Nitrite [cytosol]

13. t_Phosphate
   Phosphate [boundary] <-> Phosphate [cytosol]

14. t_Propionate
   Propionate [boundary] <-> Propionate [cytosol]

15. t_O2
   O2 [boundary] <-> O2 [cytosol]

16. t_D-Glucose
   D-Glucose [boundary] <-> D-Glucose [cytosol]

17. t_CO2
   CO2 [boundary] <-> CO2 [cytosol]

18. t_Acetate
   Acetate [boundary] <-> Acetate [cytosol]

19. t_Succinate
   Succinate [boundary] <-> Succinate [cytosol]

20. t_(S,S)-2,3-Butanediol
   (S,S)-2,3-Butanediol [boundary] <-> (S,S)-2,3-Butanediol [cytosol]

21. t_BDOH
   BDOH [boundary] <-> BDOH [cytosol]

22. t_H2S
   H2S [boundary] <-> H2S [cytosol]

23. t_Fe2
   Fe2+ [boundary] <-> Fe2+ [cytosol]

24. t_fe3
   fe3 [boundary] <-> fe3 [cytosol]

25. t_Acetaldehyde
   Acetaldehyde [boundary] <-> Acetaldehyde [cytosol]

26. t_Adenosine
   Adenosine [boundary] <-> Adenosine [cytosol]

27. t_AMP
   AMP [boundary] <-> AMP [cytosol]

28. t_Amylotriose
   Amylotriose [boundary] <-> Amylotriose [cytosol]

29. t_Choline
   Choline [boundary] <-> Choline [cytosol]

30. t_Cytidine
   Cytidine [boundary] <-> Cytidine [cytosol]

31. t_Cytosine
   Cytosine [boundary] <-> Cytosine [cytosol]

32. t_DAlanine
   D-Alanine [boundary] <-> D-Alanine [cytosol]

33. t_Deoxyadenosine
   Deoxyadenosine [boundary] <-> Deoxyadenosine [cytosol]

34. t_Deoxyguanosine
   Deoxyguanosine [boundary] <-> Deoxyguanosine [cytosol]

35. t_Deoxyinosine
   Deoxyinosine [boundary] <-> Deoxyinosine [cytosol]

36. t_Deoxyuridine
   Deoxyuridine [boundary] <-> Deoxyuridine [cytosol]

37. t_DRibose
   D-Ribose [boundary] <-> D-Ribose [cytosol]

38. t_Glycerol
   Glycerol [boundary] <-> Glycerol [cytosol]

39. t_GSH
   GSH [boundary] <-> GSH [cytosol]

40. t_Guanine
   Guanine [boundary] <-> Guanine [cytosol]

41. t_Heme
   Heme [boundary] <-> Heme [cytosol]

42. t_Homocysteine
   Homocysteine [boundary] <-> Homocysteine [cytosol]

43. t_HYXN
   HYXN [boundary] <-> HYXN [cytosol]

44. t_Inosine
   Inosine [boundary] <-> Inosine [cytosol]

45. t_LACT
   LACT [boundary] <-> LACT [cytosol]

46. t_LAlanine
   L-Alanine [boundary] <-> L-Alanine [cytosol]

47. t_LArginine
   L-Arginine [boundary] <-> L-Arginine [cytosol]

48. t_LAsparagine
   L-Asparagine [boundary] <-> L-Asparagine [cytosol]

49. t_LAspartate
   L-Aspartate [boundary] <-> L-Aspartate [cytosol]

50. t_LCysteine
   L-Cysteine [boundary] <-> L-Cysteine [cytosol]

51. t_LGlutamate
   L-Glutamate [boundary] <-> L-Glutamate [cytosol]

52. t_LGlutamine
   L-Glutamine [boundary] <-> L-Glutamine [cytosol]

53. t_LHistidine
   L-Histidine [boundary] <-> L-Histidine [cytosol]

54. t_LInositol
   L-Inositol [boundary] <-> L-Inositol [cytosol]

55. t_LIsoleucine
   L-Isoleucine [boundary] <-> L-Isoleucine [cytosol]

56. t_LLeucine
   L-Leucine [boundary] <-> L-Leucine [cytosol]

57. t_LLysine
   L-Lysine [boundary] <-> L-Lysine [cytosol]

58. t_LMethionine
   L-Methionine [boundary] <-> L-Methionine [cytosol]

59. t_LPhenylalanine
   L-Phenylalanine [boundary] <-> L-Phenylalanine [cytosol]

60. t_LThreonine
   L-Threonine [boundary] <-> L-Threonine [cytosol]

61. t_LTryptophan
   L-Tryptophan [boundary] <-> L-Tryptophan [cytosol]

62. t_LTyrosine
   L-Tyrosine [boundary] <-> L-Tyrosine [cytosol]

63. t_LValine
   L-Valine [boundary] <-> L-Valine [cytosol]

64. t_Maltose
   Maltose [boundary] <-> Maltose [cytosol]

65. t_Niacin
   Niacin [boundary] <-> Niacin [cytosol]

66. t_Ornithine
   Ornithine [boundary] <-> Ornithine [cytosol]

67. t_PPi
   PPi [boundary] <-> PPi [cytosol]

68. t_XAN
   XAN [boundary] <-> XAN [cytosol]

69. t_Acetoacetate
   Acetoacetate [boundary] <-> Acetoacetate [cytosol]

70. t_BET
   BET [boundary] <-> BET [cytosol]

71. t_Carnosine
   Carnosine [boundary] <-> Carnosine [cytosol]

72. t_Citrate
   Citrate [boundary] <-> Citrate [cytosol]

73. t_CysGly
   Cys-Gly [boundary] <-> Cys-Gly [cytosol]

74. t_Glycine
   Glycine [boundary] <-> Glycine [cytosol]

75. t_Glycolaldehyde
   Glycolaldehyde [boundary] <-> Glycolaldehyde [cytosol]

76. t_LProline
   L-Proline [boundary] <-> L-Proline [cytosol]

77. t_Maltohexaose
   Maltohexaose [boundary] <-> Maltohexaose [cytosol]

78. t_Methanol
   Methanol [boundary] <-> Methanol [cytosol]

79. t_Putrescine
   Putrescine [boundary] <-> Putrescine [cytosol]

80. t_Pyridoxal
   Pyridoxal [boundary] <-> Pyridoxal [cytosol]

81. t_Riboflavin
   Riboflavin [boundary] <-> Riboflavin [cytosol]

82. t_Sorbitol
   Sorbitol [boundary] <-> Sorbitol [cytosol]

83. t_Spermidine
   Spermidine [boundary] <-> Spermidine [cytosol]

84. t_Sucrose
   Sucrose [boundary] <-> Sucrose [cytosol]

85. t_Taurine
   Taurine [boundary] <-> Taurine [cytosol]

86. t_Thiamin
   Thiamin [boundary] <-> Thiamin [cytosol]

87. t_Uracil
   Uracil [boundary] <-> Uracil [cytosol]

88. t_Uridine
   Uridine [boundary] <-> Uridine [cytosol]

89. t_Mn2+
   Mn2+ [boundary] <-> Mn2+ [cytosol]

90. t_Fumarate
   Fumarate [boundary] <-> Fumarate [cytosol]

91. t_Oxidized glutathione
   Oxidized glutathione [boundary] <-> Oxidized glutathione [cytosol]

92. t_Adenine
   Adenine [boundary] <-> Adenine [cytosol]

93. t_Nicotinamide
   Nicotinamide [boundary] <-> Nicotinamide [cytosol]

94. t_Co2+
   Co2+ [boundary] <-> Co2+ [cytosol]

95. t_D-Glutamate
   D-Glutamate [boundary] <-> D-Glutamate [cytosol]

96. t_Nitrate
   Nitrate [boundary] <-> Nitrate [cytosol]

97. t_Chorismate
   Chorismate [boundary] <-> Chorismate [cytosol]

98. t_Folate
   Folate [boundary] <-> Folate [cytosol]

99. t_Siroheme
   Siroheme [boundary] <-> Siroheme [cytosol]

100. t_Menaquinone 7
   Menaquinone 7 [boundary] <-> Menaquinone 7 [cytosol]

101. NADH dehydrogenase (menaquinone-7 & 4 protons), EC 1.6.5.3
   NADH [cytosol] + 5 H+ [cytosol] + Menaquinone 7 [cytosol] -> NAD [cytosol] + mql7 [cytosol] + 4 H+ [extracellularC]

102. NADH dehydrogenase (Menaquinone 7 & 2 protons)
   NADH [cytosol] + 3 H+ [cytosol] + Menaquinone 7 [cytosol] -> NAD [cytosol] + mql7 [cytosol] + 2 H+ [extracellularC]

103. t_2-Demethylmenaquinone 8
   2-Demethylmenaquinone 8 [boundary] <-> 2-Demethylmenaquinone 8 [cytosol]

104. NADH dehydrogenase (demethylmenaquinone-8 & 3 protons) (periplasm), EC 1.6.5.3
   NADH [cytosol] + 2-Demethylmenaquinone 8 [cytosol] + H+ [extracellularC] -> NAD [cytosol] + 2-Demethylmenaquinol 8 [cytosol]

105. NADH dehydrogenase (demethylmenaquinone-8 & 2.8 protons), EC 1.6.5.3
   NADH [cytosol] + 3.8 H+ [cytosol] + 2-Demethylmenaquinone 8 [cytosol] -> NAD [cytosol] + 2-Demethylmenaquinol 8 [cytosol] + 2.8 H+ [extracellularC]

106. t_Menaquinone 8
   Menaquinone 8 [boundary] <-> Menaquinone 8 [cytosol]

107. NADH dehydrogenase (menaquinone-8 & 3 protons) (periplasm), EC 1.6.5.3
   NADH [cytosol] + 4 H+ [cytosol] + Menaquinone 8 [cytosol] -> NAD [cytosol] + Menaquinol 8 [cytosol] + 3 H+ [extracellularC]

108. NADH dehydrogenase (menaquinone-8 & 2 protons), EC 1.6.5.3
   NADH [cytosol] + 3 H+ [cytosol] + Menaquinone 8 [cytosol] -> NAD [cytosol] + Menaquinol 8 [cytosol] + 2 H+ [extracellularC]

109. t_Ubiquinone-8
   Ubiquinone-8 [boundary] <-> Ubiquinone-8 [cytosol]

110. t_2-Oxobutyrate
   2-Oxobutyrate [boundary] <-> 2-Oxobutyrate [cytosol]

111. t_Glycerol-3-phosphate
   Glycerol-3-phosphate [boundary] <-> Glycerol-3-phosphate [cytosol]

112. t_H+
   H+ [boundary] <-> H+ [cytosol]

113. t_Nicotinamide ribonucleotide
   Nicotinamide ribonucleotide [boundary] <-> Nicotinamide ribonucleotide [cytosol]

114. t_PAN
   PAN [boundary] <-> PAN [cytosol]

115. t_Pyridoxal phosphate
   Pyridoxal phosphate [boundary] <-> Pyridoxal phosphate [cytosol]

116. t_Zn2+
   Zn2+ [boundary] <-> Zn2+ [cytosol]

117. t_meso-2,6-Diaminopimelate
   meso-2,6-Diaminopimelate [boundary] <-> meso-2,6-Diaminopimelate [cytosol]

118. t_L-Serine
   L-Serine [boundary] <-> L-Serine [cytosol]

119. t_D-Fructose
   D-Fructose [boundary] <-> D-Fructose [cytosol]

120. t_D-Mannose
   D-Mannose [boundary] <-> D-Mannose [cytosol]

121. t_beta D-Galactose
   beta D-Galactose [boundary] <-> beta D-Galactose [cytosol]

122. t_L-Fucose
   L-Fucose [boundary] <-> L-Fucose [cytosol]

123. t_Starch
   Starch [boundary] <-> Starch [cytosol]

124. t_octanoate
   octanoate [boundary] <-> octanoate [cytosol]

125. t_Melibiose
   Melibiose [boundary] <-> Melibiose [cytosol]

126. t_Amylose
   Amylose [boundary] <-> Amylose [cytosol]

127. t_Raffinose_Melitose
   Melitose [boundary] <-> Melitose [cytosol]

128. t_Isovaleric_acid
   Isovaleric acid [boundary] <-> Isovaleric acid [cytosol]

129. t_H2O2
   H2O2 [boundary] <-> H2O2 [cytosol]

130. t_Nitric_oxide
   NO [boundary] <-> NO [cytosol]

131. NADH dehydrogenase (ubiquinone-8 & 3 protons) (periplasm), EC 1.6.5.3
   NADH [cytosol] + 4 H+ [cytosol] + Ubiquinone-8 [cytosol] -> NAD [cytosol] + Ubiquinol-8 [cytosol] + 3 H+ [extracellularC]

132. NADH:ubiquinone oxidoreductase, EC 1.6.5.3, 1.6.99.3
   QH2 [cytosol] -> Q [cytosol] + 2 H+ [extracellularC]

133. NADH dehydrogenase (ubiquinone-8 & 4 protons), EC 1.6.5.3
   NADH [cytosol] + 5 H+ [cytosol] + Ubiquinone-8 [cytosol] -> NAD [cytosol] + Ubiquinol-8 [cytosol] + 4 H+ [extracellularC]

134. NADH dehydrogenase (methylmenaquinone-7 & 4 protons), EC 1.6.5.3
   NADH [cytosol] + 5 H+ [cytosol] + methylmenaquinone 7 [cytosol] -> NAD [cytosol] + methymenaquinol 7 [cytosol] + 4 H+ [extracellularC]

135. NADH dehydrogenase (ubiquinone-8 & 3.5 protons), EC 1.6.5.3
   NADH [cytosol] + 4.5 H+ [cytosol] + Ubiquinone-8 [cytosol] -> NAD [cytosol] + Ubiquinol-8 [cytosol] + 3.5 H+ [extracellularC]

136. t_Sulfite
   Sulfite [boundary] <-> Sulfite [cytosol]

137. t_Nitrogen
   N2 [boundary] <-> N2 [cytosol]

Subsystem: Transport